DNA replication in Nelumbo nucifera

Class: Genetic information processing. Proteins placed by automatic annotation (unreviewed entries).

Member: ribonucleoside-diphosphate reductase (EC 1.17.4.1). Genes: LOC104589604 (A0A1U7YZZ5), LOC104599944 (A0A1U8AF69), HUJ06_023960 (A0A822XQ89), HUJ06_014420 (A0A822Z5H6)
  a 2'-deoxyribonucleoside 5'-diphosphate + [thioredoxin]-disulfide + H2O = a ribonucleoside 5'-diphosphate + [thioredoxin]-dithiol [RHEA:23252]
